Organism: Beta vulgaris
Source: MapMan bin assignment (PLAZA 5.0)

Genes assigned to this bin (2):
- EL10Ac2g03453
- EL10Ac9g22780

MapMan bin: Protein biosynthesis > ribosome biogenesis > large ribosomal subunit (LSU) > LSU proteome > component RPL23a
Identifier: 17.1.2.1.24
Parent bin: Protein biosynthesis > ribosome biogenesis > large ribosomal subunit (LSU) > LSU proteome
